Nitrogen metabolism - Procambarus clarkii (red swamp crayfish)
KEGG pathway pcla00910
Organism: Procambarus clarkii (red swamp crayfish) (Eukaryotes > Animals > other Arthropods > Crustaceans)
The steps and any description are KEGG's general ones. This genome's genes are matched to them by orthology.
Class: Metabolism > Energy metabolism

The biological process of the nitrogen cycle is a complex interplay among different microorganisms catalyzing different reactions, where nitrogen is found in various oxidation states ranging from +5 in nitrate to -3 in ammonia. The core nitrogen cycle involves four reduction pathways and two oxidation pathways. Nitrogen fixation is the process of reducing atmospheric molecular nitrogen to ammonia, a biologically useful reduced form incorporated into amino acids and other vital compounds. The ability of fixing atmospheric nitrogen by the nitrogenase enzyme complex is present in restricted prokaryotes (diazotrophs). The other reduction pathways are assimilatory nitrate reduction and dissimilatory nitrate reduction both for conversion to ammonia, and denitrification. Denitrification is a respiration in which nitrate or nitrite is reduced as a terminal electron acceptor under low oxygen or anoxic conditions, producing gaseous nitrogen compounds (N2, NO and N2O) to the atmosphere. The two oxidation pathways are nitrification and anaerobic ammonium oxidation (anammox). Nitrification is the oxidation of ammonia (NH3) with oxygen into nitrite followed by the oxidation of nitrite into nitrate. The first step is performed by ammonia-oxidizing microorganisms (e.g., Nitrosomonas and Nitrosococcus) and the second step by nitrite-oxidizing microorganisms (e.g., Nitrobacter). Anammox is a biochemical process of oxidizing ammonium (NH4+) into dinitrogen gas (N2) using nitrite as an electron acceptor. It occurs in the anammoxosome, a membrane bound compartment inside the cytoplasm, of anammox bacteria (e.g., Planctomycetes).

Reactions:
* Ammonia => L-Glutamine. ATP + L-Glutamate + Ammonia <=> ADP + Orthophosphate + L-Glutamine (R00253, EC 6.3.1.2). Catalysed by glutamine synthetase: 123753391.
* L-Glutamate <=> Ammonia. L-Glutamate + NAD+ + H2O <=> 2-Oxoglutarate + Ammonia + NADH + H+ (R00243, EC 1.4.1.3). Catalysed by glutamate dehydrogenase (NAD(P)+): Gdh (123773685).
* L-Glutamate <=> Ammonia. L-Glutamate + NADP+ + H2O <=> 2-Oxoglutarate + Ammonia + NADPH + H+ (R00248, EC 1.4.1.3). Catalysed by glutamate dehydrogenase (NAD(P)+): Gdh.
* L-Glutamine => L-Glutamate. 2 L-Glutamate + NAD+ <=> L-Glutamine + 2-Oxoglutarate + NADH + H+ (R00093, EC 1.4.1.14). Catalysed by glutamate synthase (NADH): 123755771.
* CO2 => HCO3-. HCO3- + H+ <=> CO2 + H2O (R10092, EC 4.2.1.1). Catalysed by carbonic anhydrase: 123764097; carbonic anhydrase: CAHbeta (123767705).
